Histidine metabolism in Acidianus hospitalis W1
Subsystem of KBase model GCF_000213215.1, a genome-scale metabolic model of Acidianus hospitalis W1. It holds 11 reactions and 10 genes.
The model file names no subsystems; reactions are grouped by the subsystem or pathway that their identifiers have in BiGG, VMH, KEGG or MetaCyc, so a group may be only a fragment of its pathway.

reaction | equation | compartment | EC | gene rule | PMID
rxn02320_c0: 5-Amino-2-oxopentanoate:2-oxoglutarate aminotransferase | 2-Oxoglutarate + L-histidinol-phosphate <-> L-Glutamate + imidazole acetol-phosphate | cytosol | 2.6.1.9 | hisC [AHOS_RS05930] | -
rxn00789_c0: 1-(5-phospho-D-ribosyl)-ATP:diphosphate phospho-alpha-D-ribosyl-transferase | ATP + PRPP -> PPi + H+ + Phosphoribosyl-ATP | cytosol | 2.4.2.17 | hisG [AHOS_RS05925] | -
rxn02834_c0: Phosphoribosyl-ATP pyrophosphohydrolase | H2O + Phosphoribosyl-ATP -> PPi + 2 H+ + Phosphoribosyl-AMP | cytosol | 3.6.1.31 | hisI [AHOS_RS05890] and hisE [AHOS_RS05900] | -
rxn02835_c0: 1-(5-phospho-D-ribosyl)-AMP 1,6-hydrolase | H2O + Phosphoribosyl-AMP <-> phosphoribosylformiminoaicar-phosphate | cytosol | 3.5.4.19 | hisI [AHOS_RS05890] and hisE [AHOS_RS05900] | -
rxn03175_c0: N-(5'-Phospho-D-ribosylformimino)-5-amino-1- (5''-phospho-D-ribosyl)-4-imidazolecarboxamide ketol-isomerase | H+ + phosphoribosylformiminoaicar-phosphate <-> phosphoribulosylformimino-AICAR-phosphate | cytosol | 5.3.1.16 | hisA [AHOS_RS05920] | -
rxn03135_c0: Imidazole-glycerol-3-phosphate synthase | L-Glutamine + phosphoribulosylformimino-AICAR-phosphate -> L-Glutamate + 2 H+ + D-erythro-imidazol-glycerol-phosphate + AICAR | cytosol | 2.4.2.-, 4.1.3.-, 4.3.2.10 | hisF [AHOS_RS05910] and hisH [AHOS_RS05895] | -
rxn02473_c0: D-erythro-1-(Imidazol-4-yl)glycerol 3-phosphate hydro-lyase | D-erythro-imidazol-glycerol-phosphate -> H2O + imidazole acetol-phosphate | cytosol | 4.2.1.19 | hisBd [AHOS_RS05915] | -
rxn02853_c0: Imidazole acetaldehyde:NAD+ oxidoreductase | H2O + NAD + Imidazole acetaldehyde -> NADH + 2 H+ + 4-Imidazoleacetate | cytosol | 1.2.1.3 | AHOS_RS01420 | -
rxn02160_c0: L-Histidinol-phosphate phosphohydrolase | H2O + L-histidinol-phosphate -> Phosphate + L-Histidinol | cytosol | 3.1.3.15 | - | -
rxn02159_c0: L-Histidinol:NAD+ oxidoreductase | NAD + L-Histidinol <-> NADH + H+ + L-Histidinal | cytosol | 1.1.1.23 | hisD [AHOS_RS05905] | -
rxn00863_c0: L-Histidinal:NAD+ oxidoreductase | H2O + NAD + L-Histidinal -> NADH + 2 H+ + L-Histidine | cytosol | 1.1.1.23 | hisD [AHOS_RS05905] | -

Genes: hisC, hisG, hisD, hisI, hisE, hisA, hisF, hisH, AHOS_RS01420, hisBd